Organism: Thermocladium modestius. Proteins placed by automatic annotation (unreviewed entries).

Sub-pathway: L-lysine from L-alpha-aminoadipate (Thermus route)
Step 2 of 5: [amino-group carrier protein]-L-2-aminoadipate 6-kinase (EC 2.7.2.17); [amino-group carrier protein]-L-glutamate 6-kinase (EC 2.7.2.19). Genes: lysZ (GCM10007981_10770, A0A830GWB7)
  [amino-group carrier protein]-C-terminal-N-(1,4-dicarboxybutan-1-yl)-L-glutamine + ATP = [amino-group carrier protein]-C-terminal-N-(1-carboxy-5-phosphooxy-5-oxopentan-1-yl)-L-glutamine + ADP [RHEA:41944]
  [amino-group carrier protein]-C-terminal-gamma-(L-glutamyl)-L-glutamate + ATP = [amino-group carrier protein]-C-terminal-gamma-(5-phospho-L-glutamyl)-L-glutamate + ADP [RHEA:52632]
Step 3 of 5: [amino-group carrier protein]-6-phospho-L-2-aminoadipate reductase (EC 1.2.1.103); [amino-group carrier protein]-5-phospho-L-glutamate reductase (EC 1.2.1.106). Genes: lysY (GCM10007981_10840, A0A830GVF0)
  [amino-group carrier protein]-C-terminal-N-(1-carboxy-5-oxopentan-1-yl)-L-glutamine + phosphate + NADP(+) = [amino-group carrier protein]-C-terminal-N-(1-carboxy-5-phosphooxy-5-oxopentan-1-yl)-L-glutamine + NADPH + H(+) [RHEA:41948]
  [amino-group carrier protein]-C-terminal-gamma-(L-glutamyl-5-semialdehyde)-L-glutamate + phosphate + NADP(+) = [amino-group carrier protein]-C-terminal-gamma-(5-phospho-L-glutamyl)-L-glutamate + NADPH + H(+) [RHEA:52668]
Step 4 of 5: [amino group carrier protein]-gamma-(L-lysyl)-L-glutamate aminotransferase (EC 2.6.1.118); [amino-group carrier protein]-gamma-(L-ornithyl)-L-glutamate aminotransferase (EC 2.6.1.124). Genes: lysJ (GCM10007981_10810, A0A830GU14)
  [amino-group carrier protein]-C-terminal-gamma-(L-lysyl)-L-glutamate + 2-oxoglutarate = [amino-group carrier protein]-C-terminal-N-(1-carboxy-5-oxopentan-1-yl)-L-glutamine + L-glutamate [RHEA:41952]
  [amino-group carrier protein]-C-terminal-gamma-(L-ornithyl)-L-glutamate + 2-oxoglutarate = [amino-group carrier protein]-C-terminal-gamma-(L-glutamyl-5-semialdehyde)-L-glutamate + L-glutamate [RHEA:52672]
Step 5 of 5: [amino group carrier protein]-lysine hydrolase (EC 3.5.1.130); [amino group carrier protein]-ornithine hydrolase (EC 3.5.1.132). Genes: lysK (GCM10007981_10800, A0A830GUG7)
  [amino-group carrier protein]-C-terminal-gamma-(L-lysyl)-L-glutamate + H2O = [amino-group carrier protein]-C-terminal-L-glutamate + L-lysine [RHEA:48684]
  [amino-group carrier protein]-C-terminal-gamma-(L-ornithyl)-L-glutamate + H2O = [amino-group carrier protein]-C-terminal-L-glutamate + L-ornithine [RHEA:52676]

Pathway: L-lysine biosynthesis via AAA pathway (amino-acid biosynthesis) in Thermocladium modestius.
